Vesicle trafficking > endocytic trafficking > Retromer-mediated protein recycling > Retromer complex > component VPS29
Coffea canephora, MapMan bin assignment (PLAZA 5.0)

Identifier: 22.4.2.1.2
Parent bin: Vesicle trafficking > endocytic trafficking > Retromer-mediated protein recycling > Retromer complex

Genes assigned to this bin (2):
- Cc04_g17180
- Cc07_g03190
